Organism: Marchantia polymorpha
Source: MapMan bin assignment (PLAZA 5.0)

Genes assigned to this bin (1):
- Mapoly0148s0026

MapMan bin: Carbohydrate metabolism > starch metabolism > biosynthesis > starch synthase activities > starch synthase (SSII)
Identifier: 3.2.2.4.2
Parent bin: Carbohydrate metabolism > starch metabolism > biosynthesis > starch synthase activities
